# Lipid metabolism > sphingolipid biosynthesis > serine C-palmitoyltransferase complex > catalytic subunit LCB2

Organism: Lolium perenne
Source: MapMan bin assignment (PLAZA 5.0)

Genes assigned to this bin (1):
- V3.Lp_chr3_0G22964

Identifier: 5.4.1.2
Parent bin: Lipid metabolism > sphingolipid biosynthesis > serine C-palmitoyltransferase complex
